Quorum sensing - Streptomyces liangshanensis
KEGG pathway slia02024
Organism: Streptomyces liangshanensis (Prokaryotes > Bacteria > Actinomycetota > Streptomyces)
The steps and any description are KEGG's general ones. This genome's genes are matched to them by orthology.
Class: Cellular Processes > Cellular community - prokaryotes

[Genes]
  HA039_12495: anthranilate synthase component I family protein [K01657; EC 4.1.3.27]
  HA039_20525: anthranilate synthase component I family protein [K01657; EC 4.1.3.27]
  HA039_25845: anthranilate synthase component I [K01657; EC 4.1.3.27]
  HA039_12500: aminodeoxychorismate/anthranilate synthase component II [K01658; EC 4.1.3.27]
  HA039_20530: aminodeoxychorismate/anthranilate synthase component II [K01658; EC 4.1.3.27]
  HA039_20535: 3-deoxy-7-phosphoheptulonate synthase class II [K01626; EC 2.5.1.54]
  HA039_25485: 3-deoxy-7-phosphoheptulonate synthase class II [K01626; EC 2.5.1.54]
  HA039_29915: 3-deoxy-7-phosphoheptulonate synthase [K01626; EC 2.5.1.54]
  HA039_29910: isochorismatase family protein [K20261; EC 3.3.2.15]
  HA039_25480: phenazine-specific anthranilate synthase component I [K13063; EC 2.6.1.86]
  HA039_29905: phenazine-specific anthranilate synthase component I [K13063; EC 2.6.1.86]
  HA039_07850: response regulator [K07667]
  HA039_14800: glutamate decarboxylase [K01580; EC 4.1.1.15]
  HA039_07615: antibiotic biosynthesis monooxygenase [K11530; EC 5.3.1.32]
  HA039_02170: antibiotic biosynthesis monooxygenase [K11530; EC 5.3.1.32]
  HA039_23965: extracellular solute-binding protein [K02055]
  HA039_23975: ABC transporter permease subunit [K02053]
  HA039_23970: ABC transporter permease subunit [K02054]
  HA039_23980: ABC transporter ATP-binding protein [K02052]
  HA039_19855: ABC transporter substrate-binding protein [K01999]
  HA039_26075: branched-chain amino acid ABC transporter substrate-binding protein [K01999]
  HA039_26070: branched-chain amino acid ABC transporter permease [K01997]
  HA039_05470: branched-chain amino acid ABC transporter permease [K01997]
  HA039_26065: branched-chain amino acid ABC transporter permease [K01998]
  HA039_05465: branched-chain amino acid ABC transporter permease [K01998]
  HA039_26060: ABC transporter ATP-binding protein [K01995]
  HA039_05475: ABC transporter ATP-binding protein [K01995]
  HA039_26055: ABC transporter ATP-binding protein [K01996]
  HA039_05480: ABC transporter ATP-binding protein [K01996]
  HA039_23700: long-chain fatty acid--CoA ligase [K01897; EC 6.2.1.3]
  HA039_25420: long-chain fatty acid--CoA ligase [K01897; EC 6.2.1.3]
  HA039_27580: long-chain fatty acid--CoA ligase [K01897; EC 6.2.1.3]
  HA039_05090: AMP-binding protein [K01897; EC 6.2.1.3]
  HA039_15160: Crp/Fnr family transcriptional regulator [K10914]
  HA039_16290: RibD family protein [K11752; EC 3.5.4.26, 1.1.1.193]
  ribD (HA039_28980): bifunctional diaminohydroxyphosphoribosylaminopyrimidine deaminase/5-amino-6-(5-phosphoribosylamino)uracil reductase RibD [K11752; EC 3.5.4.26, 1.1.1.193]
  HA039_11460: ABC transporter substrate-binding protein [K15580]
  HA039_11510: ABC transporter substrate-binding protein [K15580]
  HA039_11455: ABC transporter permease [K15581]
  HA039_11505: ABC transporter permease [K15581]
  HA039_11450: ABC transporter permease [K15582]
  HA039_11500: ABC transporter permease [K15582]
  HA039_11445: ABC transporter ATP-binding protein [K15583]
  HA039_11495: ABC transporter ATP-binding protein [K15583]
  HA039_11440: dipeptide ABC transporter ATP-binding protein [K10823]
  HA039_11490: dipeptide ABC transporter ATP-binding protein [K10823]
  HA039_08680: ABC transporter substrate-binding protein [K02035]
  HA039_09645: ABC transporter substrate-binding protein [K02035]
  HA039_11520: ABC transporter family substrate-binding protein [K02035]
  HA039_16185: ABC transporter substrate-binding protein [K02035]
  HA039_27870: peptide-binding protein [K02035]
  HA039_27875: ABC transporter substrate-binding protein [K02035]
  HA039_29540: peptide-binding protein [K02035]
  HA039_33090: ABC transporter substrate-binding protein [K02035]
  HA039_00970: ABC transporter substrate-binding protein [K02035]
  HA039_03375: ABC transporter substrate-binding protein [K02035]
  HA039_11180: ABC transporter substrate-binding protein [K02035]
  HA039_08685: ABC transporter permease [K02033]
  HA039_09640: ABC transporter permease [K02033]
  HA039_11170: ABC transporter permease [K02033]
  HA039_11475: ABC transporter permease [K02033]
  HA039_16180: ABC transporter permease [K02033]
  HA039_33085: ABC transporter permease [K02033]
  HA039_00965: ABC transporter permease [K02033]
  HA039_03390: ABC transporter permease [K02033]
  HA039_08690: ABC transporter permease [K02034]
  HA039_09650: ABC transporter permease [K02034]
  HA039_11175: ABC transporter permease [K02034]
  HA039_11465: ABC transporter permease [K02034]
  HA039_16175: ABC transporter permease [K02034]
  HA039_33080: ABC transporter permease [K02034]
  HA039_00960: ABC transporter permease [K02034]
  HA039_03385: dipeptide/oligopeptide/nickel ABC transporter permease/ATP-binding protein [K02031]
  HA039_08695: ABC transporter ATP-binding protein [K02031]
  HA039_09635: ABC transporter ATP-binding protein [K02031]
  HA039_11165: ABC transporter ATP-binding protein [K02031]
  HA039_11480: ABC transporter ATP-binding protein [K02031]
  HA039_16170: ABC transporter ATP-binding protein [K02031]
  HA039_33075: ABC transporter ATP-binding protein [K02031]
  HA039_00955: ABC transporter ATP-binding protein [K02031]
  HA039_09630: dipeptide ABC transporter ATP-binding protein [K02032]
  HA039_11485: dipeptide ABC transporter ATP-binding protein [K02032]
  HA039_16165: ABC transporter ATP-binding protein [K02032]
  HA039_03380: ABC transporter ATP-binding protein [K02032]
  yidC (HA039_17085): membrane protein insertase YidC [K03217]
  HA039_22345: YidC/Oxa1 family membrane protein insertase [K03217]
  secE (HA039_13550): preprotein translocase subunit SecE [K03073]
  secG (HA039_26350): preprotein translocase subunit SecG [K03075]
  secY (HA039_13315): preprotein translocase subunit SecY [K03076]
  yajC (HA039_28680): preprotein translocase subunit YajC [K03210]
  secA (HA039_21730): preprotein translocase subunit SecA [K03070; EC 7.4.2.8]
  ftsY (HA039_09115): signal recognition particle-docking protein FtsY [K03110]
  ffh (HA039_09085): signal recognition particle protein [K03106; EC 3.6.5.4]
  HA039_06535: phospholipase C, phosphocholine-specific [K01114; EC 3.1.4.3]
  HA039_03090: alkaline phosphatase family protein [K01114; EC 3.1.4.3]
